Path2Models BMID000000141944: Phenylalanine, tyrosine and tryptophan biosynthesis
Organism: Magnaporthe oryzae (strain 70-15 / ATCC MYA-4617 / FGSC 8958)
28 reactions and 20 genes.
The model assigns no subsystems; reactions are grouped by the KEGG pathway of their KEGG reaction, so a group may be only a fragment of its pathway. Arrows are two-way because the pipeline did not curate directions.

1. L-tyrosine:2-oxoglutarate aminotransferase, EC 2.6.1.1, 2.6.1.5, 2.6.1.57, 2.6.1.9
   2-oxoglutarate + L-tyrosine zwitterion <-> 3-(4-hydroxyphenyl)pyruvate + L-glutamate  (intracellular)
   Genes: MGG_09919 or MGG_04156 or MGG_06530

2. Prephenate:NADP+ oxidoreductase(decarboxylating), EC 1.3.1.13, 1.3.1.43
   CO(2) + 3-(4-hydroxyphenyl)pyruvate + NADPH <-> NADP(+) + prephenate  (intracellular)
   Genes: MGG_05276 or MGG_07529

3. Shikimate:NADP+ 3-oxidoreductase, EC 1.1.1.25, 1.1.1.282
   H(+) + NADPH + 3-Dehydroshikimate <-> NADP(+) + shikimate  (intracellular)
   Genes: MGG_01128

4. ATP:shikimate 3-phosphotransferase, EC 2.7.1.71
   H(+) + 3-phosphoshikimate + ADP <-> ATP + shikimate  (intracellular)
   Genes: MGG_01128

5. Shikimate:pyrroloquinoline-quinone 3-oxidoreductase, EC 1.1.5.8, 1.1.99.25
   3-Dehydroshikimate + pyrroloquinoline quinol(3-) <-> pyrroloquinoline quinone + shikimate  (intracellular)
   Genes: MGG_01128

6. shikimate:NAD+ 3-oxidoreductase, EC 1.1.1.-, 1.1.1.25, 1.1.1.282
   H(+) + NADH(2-) + 3-Dehydroshikimate <-> shikimate + NAD(+)  (intracellular)
   Genes: MGG_01128

7. L-quinate:NAD+ 3-oxidoreductase, EC 1.1.1.24, 1.1.1.282
   H(+) + NADH(2-) + (-)-3-dehydroquinate <-> (-)-quinate + NAD(+)  (intracellular)
   Genes: MGG_07781

8. L-phenylalanine:NAD+ oxidoreductase (deaminating), EC 1.4.1.20, 1.4.1.9
   H2O + NAD(+) + L-phenylalanine <-> H(+) + NADH(2-) + NH4(+) + keto-phenylpyruvate  (intracellular)
   Genes: MGG_04156 or MGG_06530 or MGG_09919

9. Prephenate:NAD+ oxidoreductase(decarboxylating), EC 1.3.1.12, 1.3.1.43, 1.3.1.52
   prephenate + NAD(+) <-> NADH(2-) + CO(2) + 3-(4-hydroxyphenyl)pyruvate  (intracellular)
   Genes: MGG_05276 or MGG_07529

10. L-Tyrosine:oxygen oxidoreductase (deaminating), EC 1.4.3.2
   H(+) + H2O + dioxygen + L-tyrosine zwitterion <-> H(+) + NH4(+) + 3-(4-hydroxyphenyl)pyruvate + hydrogen peroxide  (intracellular)
   Genes: MGG_04156 or MGG_06530 or MGG_09919

11. L-tyrosine:pyruvate aminotransferase, EC 2.6.1.58
   pyruvate + L-tyrosine zwitterion <-> 3-(4-hydroxyphenyl)pyruvate + L-alanine zwitterion  (intracellular)
   Genes: MGG_04156 or MGG_06530 or MGG_09919

12. L-phenylalanine:pyruvate aminotransferase, EC 2.6.1.58
   pyruvate + L-phenylalanine <-> keto-phenylpyruvate + L-alanine zwitterion  (intracellular)
   Genes: MGG_04156 or MGG_06530 or MGG_09919

13. L-Phenylalanine:2-oxoglutarate aminotransferase, EC 2.6.1.1, 2.6.1.24, 2.6.1.42, 2.6.1.5, 2.6.1.57, 2.6.1.58, 2.6.1.60, 2.6.1.7, 2.6.1.9
   2-oxoglutarate + L-phenylalanine <-> keto-phenylpyruvate + L-glutamate  (intracellular)
   Genes: MGG_09919 or MGG_04156 or MGG_06530

14. Chorismate pyruvate-lyase (amino-accepting), EC 4.1.3.27
   H(+) + anthranilate + pyruvate + L-glutamate <-> chorismate(2-) + L-glutamine zwitterion  (intracellular)
   Genes: MGG_06425 or MGG_12760

15. 5-O-(1-Carboxyvinyl)-3-phosphoshikimate phosphate-lyase (chorismate-forming), EC 4.2.3.5
   chorismate(2-) + phosphate <-> 5-O-(1-carboxylatovinyl)-3-phosphonatoshikimate  (intracellular)
   Genes: MGG_03281

16. Phosphoenolpyruvate:3-phosphoshikimate 5-O-(1-carboxyvinyl)-transferase, EC 2.5.1.19
   3-phosphoshikimate + phosphoenolpyruvate <-> 5-O-(1-carboxylatovinyl)-3-phosphonatoshikimate + phosphate  (intracellular)
   Genes: MGG_01128

17. chorismate pyruvate-lyase (amino-accepting; anthranilate-forming), EC 4.1.3.27
   H(+) + anthranilate + H2O + pyruvate <-> NH4(+) + chorismate(2-)  (intracellular)
   Genes: MGG_06425 or MGG_12760

18. Chorismate pyruvatemutase, EC 5.4.99.5
   chorismate(2-) <-> prephenate  (intracellular)
   Genes: MGG_01710

19. prephenate hydro-lyase (decarboxylating; phenylpyruvate-forming), EC 1.3.1.12, 4.2.1.51, 4.2.1.91
   H(+) + prephenate <-> CO(2) + H2O + keto-phenylpyruvate  (intracellular)
   Genes: MGG_01438

20. 1-(2-Carboxyphenylamino)-1-deoxy-D-ribulose-5-phosphate carboxy-lyase(cyclizing), EC 4.1.1.48
   H(+) + 1-(2-carboxylatophenylamino)-1-deoxy-D-ribulose 5-phosphate(3-) <-> CO(2) + H2O + (1S,2R)-1-C-(indol-3-yl)glycerol 3-phosphate(2-)  (intracellular)
   Genes: MGG_06425

21. L-serine hydro-lyase [adding 1-C-(indol-3-yl)glycerol 3-phosphate; L-tryptophan and glyceraldehyde-3-phosphate-forming], EC 4.2.1.20
   H2O + D-glyceraldehyde 3-phosphate + L-tryptophan zwitterion <-> L-serine + (1S,2R)-1-C-(indol-3-yl)glycerol 3-phosphate(2-)  (intracellular)
   Genes: MGG_12805

22. L-arogenate hydro-lyase (decarboxylating; L-phenylalanine-forming), EC 4.2.1.51, 4.2.1.91
   H(+) + L-arogenate(1-) <-> CO(2) + H2O + L-phenylalanine  (intracellular)
   Genes: MGG_01438

23. L-Phenylalanine:oxygen oxidoreductase (deaminating), EC 1.4.3.2
   H2O + dioxygen + L-phenylalanine <-> NH4(+) + keto-phenylpyruvate + hydrogen peroxide  (intracellular)
   Genes: MGG_04156 or MGG_06530 or MGG_09919

24. Phosphoenolpyruvate:D-erythrose-4-phosphate C-(1-carboxyvinyl)transferase (phosphate hydrolysing, 2-carboxy-2-oxoethyl-forming), EC 2.5.1.54, 4.1.2.15
   H2O + D-erythrose 4-phosphate(2-) + phosphoenolpyruvate <-> 7-phospho-2-dehydro-3-deoxy-D-arabino-heptonate + phosphate  (intracellular)
   Genes: MGG_05734 or MGG_08596 or MGG_09766

25. 2-Dehydro-3-deoxy-D-arabino-heptonate 7-phosphate phosphate-lyase (cyclyzing), EC 4.2.3.4, 4.6.1.3
   (-)-3-dehydroquinate + phosphate <-> 7-phospho-2-dehydro-3-deoxy-D-arabino-heptonate  (intracellular)
   Genes: MGG_00016 or MGG_01128

26. N-(5-Phospho-D-ribosyl)anthranilate:pyrophosphate phosphoribosyl-transferase, EC 2.4.2.18
   anthranilate + 5-phosphoribosyl diphosphate <-> diphosphate(3-) + N-(5-phosphonato-beta-D-ribosyl)anthranilate  (intracellular)
   Genes: MGG_05168

27. N-(5-Phospho-beta-D-ribosyl)anthranilate ketol-isomerase, EC 5.3.1.24
   N-(5-phosphonato-beta-D-ribosyl)anthranilate <-> 1-(2-carboxylatophenylamino)-1-deoxy-D-ribulose 5-phosphate(3-)  (intracellular)
   Genes: MGG_06425

28. 3-Dehydroquinate hydro-lyase, EC 4.2.1.10
   H2O + 3-Dehydroshikimate <-> (-)-3-dehydroquinate  (intracellular)
   Genes: MGG_01128 or MGG_07782 or MGG_12392

Genes: MGG_09919, MGG_04156, MGG_06530, MGG_12805, MGG_05734, MGG_08596, MGG_09766, MGG_03281, MGG_06425, MGG_05168, MGG_12760, MGG_01710, MGG_01438, MGG_05276, MGG_07529, MGG_01128, MGG_07782, MGG_12392, MGG_07781, MGG_00016